Protein lipoylation via endogenous pathway in Trichoderma arundinaceum

Class: Protein modification. Proteins placed by automatic annotation (unreviewed entries).

Sub-pathway: protein N(6)-(lipoyl)lysine from octanoyl-[acyl-carrier-protein]
Step 2 of 2: lipoyl synthase (EC 2.8.1.8). Genes: TARUN_9353 (A0A395NA63)
  [[Fe-S] cluster scaffold protein carrying a second [4Fe-4S](2+) cluster] + N(6)-octanoyl-L-lysyl-[protein] + 2 oxidized [2Fe-2S]-[ferredoxin] + 2 S-adenosyl-L-methionine + 4 H(+) = [[Fe-S] cluster scaffold protein] + N(6)-[(R)-dihydrolipoyl]-L-lysyl-[protein] + 4 Fe(3+) + 2 hydrogen sulfide + 2 5'-deoxyadenosine + 2 L-methionine + 2 reduced [2Fe-2S]-[ferredoxin] [RHEA:16585]

Not placed at a step:
Other members. Genes: TARUN_7701 (A0A395NF26)
